A KEGG organism pathway
Organism: Pyricularia pennisetigena (Eukaryotes > Fungi > Ascomycetes > Sordariomycetes)
Genes are placed on KEGG's reference pathway by orthology. The organism may not use every step.

Reaction sequence 1 (genes listed for only part of it):
(1) L-Glutamine => Carbamoyl phosphate. 2 ATP + L-Glutamine + HCO3- + H2O <=> 2 ADP + Orthophosphate + L-Glutamate + Carbamoyl phosphate (R00575, EC 6.3.5.5). Catalysed by carbamoyl-phosphate synthase large subunit: PpBr36_05342; carbamoyl-phosphate synthase small subunit: PpBr36_01258; carbamoyl-phosphate synthase / aspartate carbamoyltransferase: PpBr36_01052.
(2) Carbamoyl phosphate => N-Carbamoyl-L-aspartate. Carbamoyl phosphate + L-Aspartate <=> Orthophosphate + N-Carbamoyl-L-aspartate (R01397, EC 2.1.3.2). Catalysed by carbamoyl-phosphate synthase / aspartate carbamoyltransferase: PpBr36_01052.
(3) N-Carbamoyl-L-aspartate <=> (S)-Dihydroorotate. (S)-Dihydroorotate + H2O <=> N-Carbamoyl-L-aspartate (R01993, EC 3.5.2.3). Catalysed by dihydroorotase: PpBr36_09779.
(4) (S)-Dihydroorotate <=> Orotate. (S)-Dihydroorotate + Fumarate <=> Orotate + Succinate (R01867, EC 1.3.98.1). Catalysed by dihydroorotate dehydrogenase (fumarate): PpBr36_01903. Alternatively: (S)-Dihydroorotate + Quinone <=> Orotate + Hydroquinone (R01868, EC 1.3.5.2). Catalysed by dihydroorotate dehydrogenase: PpBr36_05027.
(5) Orotate + 5-Phospho-alpha-D-ribose 1-diphosphate <=> Orotidine 5'-phosphate. Orotidine 5'-phosphate + Diphosphate <=> Orotate + 5-Phospho-alpha-D-ribose 1-diphosphate (R01870, EC 2.4.2.10). Catalysed by orotate phosphoribosyltransferase: PpBr36_01767.
(6) Orotidine 5'-phosphate => UMP. Reaction R00965. No gene is listed for this step.

Reaction sequence 2 (genes listed for only part of it):
(1) UDP => dUDP. dUDP + Thioredoxin disulfide + H2O <=> Thioredoxin + UDP (R02018, EC 1.17.4.1). Catalysed by ribonucleoside-diphosphate reductase subunit M1: PpBr36_07476; ribonucleoside-diphosphate reductase subunit M2: PpBr36_05998.
(2) dUDP <=> dUTP. Reaction R02331. No gene is listed for this step.
(3) dUTP => dUMP. dUTP + H2O <=> dUMP + Diphosphate (R02100, EC 3.6.1.23). Catalysed by dUTP diphosphatase: PpBr36_08650.
(4) dUMP => dTMP. dUMP + 5,10-Methylenetetrahydrofolate <=> Dihydrofolate + dTMP (R02101, EC 2.1.1.45). Catalysed by thymidylate synthase: PpBr36_00243.
(5) dTMP => dTDP. ATP + dTMP <=> ADP + dTDP (R02094, EC 2.7.4.9). Catalysed by dTMP kinase: PpBr36_03202.
(6) dTDP <=> dTTP. Reaction R02093. No gene is listed for this step.

Reaction sequence 3 (genes listed for only part of it):
(1) UMP <=> UDP. ATP + UMP <=> ADP + UDP (R00158, EC 2.7.4.14). Catalysed by UMP-CMP kinase: PpBr36_01113.
(2) UDP <=> UTP. Reaction R00156. No gene is listed for this step.
(3) UTP => CTP. ATP + UTP + Ammonia <=> ADP + Orthophosphate + CTP (R00571, EC 6.3.4.2). Catalysed by CTP synthase: PpBr36_02456, PpBr36_10755. Alternatively: ATP + UTP + L-Glutamine + H2O <=> ADP + Orthophosphate + CTP + L-Glutamate (R00573, EC 6.3.4.2). Catalysed by CTP synthase: PpBr36_02456, PpBr36_10755.
(4) CTP <=> CDP. Reaction R00570. No gene is listed for this step.

Further reactions:
  3-Oxopropanoate => 3-Hydroxypropanoate. 3-Hydroxypropanoate + NADP+ <=> 3-Oxopropanoate + NADPH + H+ (R09289, EC 1.1.1.-). Catalysed by 3-hydroxy acid dehydrogenase / malonic semialdehyde reductase: PpBr36_01706.
  Uracil => UMP. UMP + Diphosphate <=> Uracil + 5-Phospho-alpha-D-ribose 1-diphosphate (R00966, EC 2.4.2.9). Catalysed by uracil phosphoribosyltransferase: PpBr36_03632, PpBr36_07388.
  Uridine => UMP. ATP + Uridine <=> ADP + UMP (R00964, EC 2.7.1.48). Catalysed by uridine kinase: PpBr36_04624.
  Uracil <=> Pseudouridine 5'-phosphate. Uracil + D-Ribose 5-phosphate <=> Pseudouridine 5'-phosphate + H2O (R01055, EC 4.2.1.70). Catalysed by pseudouridylate synthase / pseudouridine kinase: PpBr36_01121.
  Uridine => UMP. UTP + Uridine <=> UDP + UMP (R00967). Catalysed by uridine kinase: PpBr36_04624.
  Uridine => UMP. GTP + Uridine <=> GDP + UMP (R00968, EC 2.7.1.48). Catalysed by uridine kinase: PpBr36_04624.
  Uridine => UMP. ITP + Uridine <=> IDP + UMP (R00970). Catalysed by uridine kinase: PpBr36_04624.
  Uridine => Uracil. Uridine + H2O <=> Uracil + D-Ribose (R01080, EC 3.2.2.3). Catalysed by uridine nucleosidase: PpBr36_05147.
  Uridine => UMP. dGTP + Uridine <=> dGDP + UMP (R01880). Catalysed by uridine kinase: PpBr36_04624.
  Uridine => UMP. dTTP + Uridine <=> dTDP + UMP (R02097). Catalysed by uridine kinase: PpBr36_04624.
  Uridine => UMP. dCTP + Uridine <=> dCDP + UMP (R02327). Catalysed by uridine kinase: PpBr36_04624.
  Uridine => UMP. dUTP + Uridine <=> dUDP + UMP (R02332). Catalysed by uridine kinase: PpBr36_04624.
  UDP => UMP. UDP + H2O <=> UMP + Orthophosphate (R00155, EC 3.6.1.5). Catalysed by Golgi apyrase: PpBr36_01707.
  dUMP => dUDP. ATP + dUMP <=> ADP + dUDP (R02098, EC 2.7.4.9). Catalysed by dTMP kinase: PpBr36_03202.
  dUMP => Deoxyuridine. dUMP + H2O <=> Deoxyuridine + Orthophosphate (R02102, EC 3.1.3.89). Catalysed by 5'-deoxynucleotidase: PpBr36_01462.
  dTMP => Thymidine. dTMP + H2O <=> Thymidine + Orthophosphate (R01569, EC 3.1.3.89). Catalysed by 5'-deoxynucleotidase: PpBr36_01462.
  dTDP => dTMP. dTDP + H2O <=> dTMP + Orthophosphate (R02092, EC 3.6.1.5). Catalysed by Golgi apyrase: PpBr36_01707.
  dTTP => dTDP. dTTP + H2O <=> dTDP + Orthophosphate (R02095, EC 3.6.1.5). Catalysed by Golgi apyrase: PpBr36_01707.
  dTTP => dTMP. dTTP + H2O <=> dTMP + Diphosphate (R11323, EC 3.6.1.-). Catalysed by nucleoside triphosphate pyrophosphatase: PpBr36_00828.
  UTP => UDP. UTP + H2O <=> UDP + Orthophosphate (R00159, EC 3.6.1.5). Catalysed by Golgi apyrase: PpBr36_01707.
  UTP => UMP. UTP + H2O <=> UMP + Diphosphate (R00662, EC 3.6.1.-). Catalysed by nucleoside triphosphate pyrophosphatase: PpBr36_00828.
  CTP => CMP. CTP + H2O <=> CMP + Diphosphate (R00515, EC 3.6.1.-). Catalysed by nucleoside triphosphate pyrophosphatase: PpBr36_00828.
  Cytidine => CMP. ATP + Cytidine <=> ADP + CMP (R00513, EC 2.7.1.48). Catalysed by uridine kinase: PpBr36_04624.
  Cytidine => CMP. UTP + Cytidine <=> UDP + CMP (R00516). Catalysed by uridine kinase: PpBr36_04624.
  CMP <=> CDP. ATP + CMP <=> ADP + CDP (R00512, EC 2.7.4.14). Catalysed by UMP-CMP kinase: PpBr36_01113.
  CDP => CMP. CDP + H2O <=> CMP + Orthophosphate (R00514, EC 3.6.1.5). Catalysed by Golgi apyrase: PpBr36_01707.
  CDP => dCDP. dCDP + Thioredoxin disulfide + H2O <=> Thioredoxin + CDP (R02024, EC 1.17.4.1). Catalysed by ribonucleoside-diphosphate reductase subunit M1: PpBr36_07476; ribonucleoside-diphosphate reductase subunit M2: PpBr36_05998.
  dCMP => dUMP. dCMP + H2O <=> dUMP + Ammonia (R01663, EC 3.5.4.12). Catalysed by dCMP deaminase: PpBr36_01941.
  dCMP => Deoxycytidine. dCMP + H2O <=> Deoxycytidine + Orthophosphate (R01664, EC 3.1.3.89). Catalysed by 5'-deoxynucleotidase: PpBr36_01462.
  dCMP <=> dCDP. ATP + dCMP <=> ADP + dCDP (R01665, EC 2.7.4.14). Catalysed by UMP-CMP kinase: PpBr36_01113.
  Deoxycytidine => Deoxyuridine. Deoxycytidine + H2O <=> Deoxyuridine + Ammonia (R02485, EC 3.5.4.5). Catalysed by cytidine deaminase: PpBr36_07713.
  Cytidine => CMP. GTP + Cytidine <=> GDP + CMP (R00517, EC 2.7.1.48). Catalysed by uridine kinase: PpBr36_04624.
  Cytidine => CMP. dATP + Cytidine <=> dADP + CMP (R01548). Catalysed by uridine kinase: PpBr36_04624.
  Cytidine => Uridine. Cytidine + H2O <=> Uridine + Ammonia (R01878, EC 3.5.4.5). Catalysed by cytidine deaminase: PpBr36_07713.
  Cytidine => CMP. dGTP + Cytidine <=> dGDP + CMP (R02091). Catalysed by uridine kinase: PpBr36_04624.
  Cytidine => CMP. dCTP + Cytidine <=> dCDP + CMP (R02371). Catalysed by uridine kinase: PpBr36_04624.
  Cytidine => CMP. dUTP + Cytidine <=> dUDP + CMP (R02372). Catalysed by uridine kinase: PpBr36_04624.
  CTP => CDP. CTP + H2O <=> CDP + Orthophosphate (R00569, EC 3.6.1.5). Catalysed by Golgi apyrase: PpBr36_01707.
  Pseudouridine => Pseudouridine 5'-phosphate. ATP + Pseudouridine <=> ADP + Pseudouridine 5'-phosphate (R03315, EC 2.7.1.83). Catalysed by pseudouridylate synthase / pseudouridine kinase: PpBr36_01121.

The pathway described above: Pyrimidine metabolism - Pyricularia pennisetigena
KEGG pathway ppei00240
Class: Metabolism > Nucleotide metabolism
